Isoleucine, leucine, valine biosynthesis in Chitinolyticbacter meiyuanensis SYBC-H1

Genome GCF_008033135.1 (Betaproteobacteria); 11 of 11 orthologous groups present.

- IlvA, Threonine deaminase (COG1171; EC 4.3.1.19): FLM21_RS00740 (WP_148717406.1, 506 aa)
- IlvB, Acetolactate synthase large subunit (COG0028; EC 2.2.1.6): FLM21_RS03840 (WP_148714304.1, 589 aa)
- IlvH, Acetolactate synthase small subunit (COG0440; EC 2.2.1.6): FLM21_RS03845 (WP_148714305.1, 163 aa)
- IlvC, Ketol-acid reductoisomerase (COG0059; EC 1.1.1.86): FLM21_RS03850 (WP_148717436.1, 338 aa)
- IlvD, Dihydroxyacid dehydratase (COG0129; EC 4.2.1.9): FLM21_RS17070 (WP_148716719.1, 607 aa), FLM21_RS18460 (WP_148716976.1, 619 aa)
- LeuA, Isopropylmalate synthase (COG0119; EC 2.3.3.13): FLM21_RS00400 (WP_148713669.1, 448 aa), FLM21_RS03925 (WP_222846763.1, 598 aa), FLM21_RS11525 (WP_148715708.1, 598 aa)
- LeuC, 3-isopropylmalate dehydratase large subunit (COG0065; EC 4.2.1.33): FLM21_RS12725 (WP_148715921.1, 469 aa)
- LeuD, 3-isopropylmalate dehydratase small subunit (COG0066; EC 4.2.1.33): FLM21_RS12715 (WP_148715919.1, 213 aa)
- IlvE, Branched-chain amino acid aminotransferase (COG0115; EC 2.6.1.42): FLM21_RS06055 (WP_148714704.1, 274 aa), FLM21_RS15495 (WP_148716433.1, 306 aa), FLM21_RS20265 (WP_148717313.1, 290 aa)
- AspB, Alanine aminotransferase (COG0436; EC 2.6.1.2): FLM21_RS06070 (WP_148714707.1, 395 aa), FLM21_RS06890 (WP_148714868.1, 409 aa), FLM21_RS11045 (WP_148715619.1, 397 aa), FLM21_RS13740 (WP_148716110.1, 384 aa)
- TyrB, Aromatic amino acid transferase (COG1448; EC 2.6.1.57): FLM21_RS05470 (WP_148714595.1, 400 aa)
